# RNA processing > organelle machinery > RNA modification > C-to-U RNA editing > PPR-type RNA editing factor activities

Organism: Trochodendron aralioides
Source: MapMan bin assignment (PLAZA 5.0)

RNA processing > organelle machinery > RNA modification > C-to-U RNA editing > PPR-type RNA editing factor activities > RNA editing factor (SLO1) (2):
- TAR633G2366
- TAR383G0072

RNA processing > organelle machinery > RNA modification > C-to-U RNA editing > PPR-type RNA editing factor activities > RNA editing factor (MEF12) (1):
- TAR633G2521

RNA processing > organelle machinery > RNA modification > C-to-U RNA editing > PPR-type RNA editing factor activities > RNA editing factor (MEF13) (2):
- TAR628G1107
- TAR371G0630

RNA processing > organelle machinery > RNA modification > C-to-U RNA editing > PPR-type RNA editing factor activities > RNA editing factor (MEF14) (2):
TAR629G1483, TAR371G0255

RNA processing > organelle machinery > RNA modification > C-to-U RNA editing > PPR-type RNA editing factor activities > RNA editing factor (MEF18) (2):
- TAR636G2790
- TAR365G0515

RNA processing > organelle machinery > RNA modification > C-to-U RNA editing > PPR-type RNA editing factor activities > RNA editing factor (MEF19) (2):
- TAR633G0030
- TAR636G1012

RNA processing > organelle machinery > RNA modification > C-to-U RNA editing > PPR-type RNA editing factor activities > RNA editing factor (MEF20) (1):
TAR362G0081

RNA processing > organelle machinery > RNA modification > C-to-U RNA editing > PPR-type RNA editing factor activities > RNA editing factor (MEF21) (1):
TAR376G0795

RNA processing > organelle machinery > RNA modification > C-to-U RNA editing > PPR-type RNA editing factor activities > RNA editing factor (MEF22) (1):
- TAR383G0139

RNA processing > organelle machinery > RNA modification > C-to-U RNA editing > PPR-type RNA editing factor activities > RNA editing factor (DYW2) (4):
- TAR376G0300
- TAR376G0558
- TAR383G0534
- TAR628G0441

RNA processing > organelle machinery > RNA modification > C-to-U RNA editing > PPR-type RNA editing factor activities > RNA editing factor (AHG11) (2):
- TAR623G1286
- TAR374G0001

RNA processing > organelle machinery > RNA modification > C-to-U RNA editing > PPR-type RNA editing factor activities > RNA editing factor (SLO2) (1):
- TAR381G1613

RNA processing > organelle machinery > RNA modification > C-to-U RNA editing > PPR-type RNA editing factor activities > RNA editing factor (POCO) (3):
TAR369G0504, TAR633G1656, TAR636G0690

RNA processing > organelle machinery > RNA modification > C-to-U RNA editing > PPR-type RNA editing factor activities > RNA editing factor (MEF37) (13):
- TAR216G0005
- TAR216G0008
- TAR245G0002
- TAR362G1342
- TAR371G0577
- TAR376G0750
- TAR383G0416
- TAR622G0285
- TAR622G0293
- TAR624G1299
- TAR627G1070
- TAR633G1593
- TAR636G2152

RNA processing > organelle machinery > RNA modification > C-to-U RNA editing > PPR-type RNA editing factor activities > RNA editing factor (MEF29) (1):
- TAR383G1103

RNA processing > organelle machinery > RNA modification > C-to-U RNA editing > PPR-type RNA editing factor activities > RNA editing factor (REME1) (1):
TAR628G1193

RNA processing > organelle machinery > RNA modification > C-to-U RNA editing > PPR-type RNA editing factor activities > RNA editing factor (REME2/PGL1) (2):
- TAR365G0997
- TAR365G1054

RNA processing > organelle machinery > RNA modification > C-to-U RNA editing > PPR-type RNA editing factor activities > RNA editing factor (MEF35) (1):
TAR636G3339

RNA processing > organelle machinery > RNA modification > C-to-U RNA editing > PPR-type RNA editing factor activities > RNA editing factor (OTP72) (1):
TAR381G0231

RNA processing > organelle machinery > RNA modification > C-to-U RNA editing > PPR-type RNA editing factor activities > RNA editing factor (OTP71) (4):
TAR383G0139, TAR628G0622, TAR629G0389, TAR629G2020

RNA processing > organelle machinery > RNA modification > C-to-U RNA editing > PPR-type RNA editing factor activities > RNA editing factor (MEF32) (1):
TAR623G1545

RNA processing > organelle machinery > RNA modification > C-to-U RNA editing > PPR-type RNA editing factor activities > RNA editing factor (MEF1) (1):
- TAR623G0731

RNA processing > organelle machinery > RNA modification > C-to-U RNA editing > PPR-type RNA editing factor activities > RNA editing factor (MEF25) (1):
- TAR636G1836

RNA processing > organelle machinery > RNA modification > C-to-U RNA editing > PPR-type RNA editing factor activities > RNA editing factor (SLG1) (1):
- TAR381G1616

RNA processing > organelle machinery > RNA modification > C-to-U RNA editing > PPR-type RNA editing factor activities > RNA editing factor (DYW7) (1):
TAR383G0076

RNA processing > organelle machinery > RNA modification > C-to-U RNA editing > PPR-type RNA editing factor activities > RNA editing factor (CREF3) (2):
- TAR622G1267
- TAR622G0589

RNA processing > organelle machinery > RNA modification > C-to-U RNA editing > PPR-type RNA editing factor activities > RNA editing factor (CREF7) (1):
TAR245G0002

RNA processing > organelle machinery > RNA modification > C-to-U RNA editing > PPR-type RNA editing factor activities > RNA editing factor (MEF26) (1):
- TAR375G0941

RNA processing > organelle machinery > RNA modification > C-to-U RNA editing > PPR-type RNA editing factor activities > RNA editing factor (DEK36) (1):
- TAR626G1264

RNA processing > organelle machinery > RNA modification > C-to-U RNA editing > PPR-type RNA editing factor activities > RNA editing factor (GRS1/EMP9) (1):
TAR383G0410

RNA processing > organelle machinery > RNA modification > C-to-U RNA editing > PPR-type RNA editing factor activities > RNA editing factor (SLO4) (1):
TAR629G2242

RNA processing > organelle machinery > RNA modification > C-to-U RNA editing > PPR-type RNA editing factor activities > RNA editing factor (SEL1/PDM1) (1):
- TAR280G0001

RNA processing > organelle machinery > RNA modification > C-to-U RNA editing > PPR-type RNA editing factor activities > RNA editing factor (MEF3) (1):
TAR362G0222

RNA processing > organelle machinery > RNA modification > C-to-U RNA editing > PPR-type RNA editing factor activities > RNA editing factor (YS1) (1):
- TAR365G0450

RNA processing > organelle machinery > RNA modification > C-to-U RNA editing > PPR-type RNA editing factor activities > RNA editing factor (ECB2/VAC1) (1):
TAR371G0935

RNA processing > organelle machinery > RNA modification > C-to-U RNA editing > PPR-type RNA editing factor activities > RNA editing factor (AEF1) (1):
- TAR381G0203

RNA processing > organelle machinery > RNA modification > C-to-U RNA editing > PPR-type RNA editing factor activities > RNA editing factor (CRR21) (2):
TAR603G0002 TAR636G0345

RNA processing > organelle machinery > RNA modification > C-to-U RNA editing > PPR-type RNA editing factor activities > RNA editing factor (CRR22) (1):
TAR623G0290

RNA processing > organelle machinery > RNA modification > C-to-U RNA editing > PPR-type RNA editing factor activities > RNA editing factor (CRR28) (1):
TAR374G0917

RNA processing > organelle machinery > RNA modification > C-to-U RNA editing > PPR-type RNA editing factor activities > RNA editing factor (ELI1) (1):
- TAR397G0001

RNA processing > organelle machinery > RNA modification > C-to-U RNA editing > PPR-type RNA editing factor activities > RNA editing factor (OTP81) (2):
TAR383G0072 TAR633G0179

RNA processing > organelle machinery > RNA modification > C-to-U RNA editing > PPR-type RNA editing factor activities > RNA editing factor (MEF7) (1):
TAR376G0417

RNA processing > organelle machinery > RNA modification > C-to-U RNA editing > PPR-type RNA editing factor activities > RNA editing factor (OTP82) (1):
- TAR625G0686

RNA processing > organelle machinery > RNA modification > C-to-U RNA editing > PPR-type RNA editing factor activities > RNA editing factor (LPA66) (2):
- TAR381G1733
- TAR636G3447

RNA processing > organelle machinery > RNA modification > C-to-U RNA editing > PPR-type RNA editing factor activities > RNA editing factor (RARE1) (1):
- TAR371G1127

RNA processing > organelle machinery > RNA modification > C-to-U RNA editing > PPR-type RNA editing factor activities > RNA editing factor (ECD1) (1):
- TAR374G1476

RNA processing > organelle machinery > RNA modification > C-to-U RNA editing > PPR-type RNA editing factor activities > RNA editing factor (CRR4) (1):
- TAR623G1784

RNA processing > organelle machinery > RNA modification > C-to-U RNA editing > PPR-type RNA editing factor activities > RNA editing factor (OTP90) (1):
TAR376G0035

RNA processing > organelle machinery > RNA modification > C-to-U RNA editing > PPR-type RNA editing factor activities > RNA editing factor (PPME) (1):
- TAR622G1063

RNA processing > organelle machinery > RNA modification > C-to-U RNA editing > PPR-type RNA editing factor activities > RNA editing factor (DOT4) (1):
TAR626G1324

RNA processing > organelle machinery > RNA modification > C-to-U RNA editing > PPR-type RNA editing factor activities > RNA editing factor (MEF8-group) (3):
TAR376G0558, TAR383G0534, TAR628G0441

RNA processing > organelle machinery > RNA modification > C-to-U RNA editing > PPR-type RNA editing factor activities > RNA editing factor (PDM2) (1):
- TAR381G0036

RNA processing > organelle machinery > RNA modification > C-to-U RNA editing > PPR-type RNA editing factor activities > RNA editing factor (CWM1) (1):
- TAR626G1846

RNA processing > organelle machinery > RNA modification > C-to-U RNA editing > PPR-type RNA editing factor activities > RNA editing factor (CRR2) (1):
TAR369G0314

RNA processing > organelle machinery > RNA modification > C-to-U RNA editing > PPR-type RNA editing factor activities > RNA editing factor (COD1) (1):
TAR362G1136

RNA processing > organelle machinery > RNA modification > C-to-U RNA editing > PPR-type RNA editing factor activities > RNA editing factor (MEF9) (1):
TAR381G0390

RNA processing > organelle machinery > RNA modification > C-to-U RNA editing > PPR-type RNA editing factor activities > RNA editing factor (MEF10) (1):
- TAR623G0692

RNA processing > organelle machinery > RNA modification > C-to-U RNA editing > PPR-type RNA editing factor activities > RNA editing factor (MEF11) (1):
TAR365G0900

Identifier: 16.11.3.3.4
Parent bin: RNA processing > organelle machinery > RNA modification > C-to-U RNA editing
Child terms with annotated genes: RNA processing > organelle machinery > RNA modification > C-to-U RNA editing > PPR-type RNA editing factor activities > RNA editing factor (SLO1) (2); RNA processing > organelle machinery > RNA modification > C-to-U RNA editing > PPR-type RNA editing factor activities > RNA editing factor (MEF12) (1); RNA processing > organelle machinery > RNA modification > C-to-U RNA editing > PPR-type RNA editing factor activities > RNA editing factor (MEF13) (2); RNA processing > organelle machinery > RNA modification > C-to-U RNA editing > PPR-type RNA editing factor activities > RNA editing factor (MEF14) (2); RNA processing > organelle machinery > RNA modification > C-to-U RNA editing > PPR-type RNA editing factor activities > RNA editing factor (MEF18) (2); RNA processing > organelle machinery > RNA modification > C-to-U RNA editing > PPR-type RNA editing factor activities > RNA editing factor (MEF19) (2); RNA processing > organelle machinery > RNA modification > C-to-U RNA editing > PPR-type RNA editing factor activities > RNA editing factor (MEF20) (1); RNA processing > organelle machinery > RNA modification > C-to-U RNA editing > PPR-type RNA editing factor activities > RNA editing factor (MEF21) (1); RNA processing > organelle machinery > RNA modification > C-to-U RNA editing > PPR-type RNA editing factor activities > RNA editing factor (MEF22) (1); RNA processing > organelle machinery > RNA modification > C-to-U RNA editing > PPR-type RNA editing factor activities > RNA editing factor (DYW2) (4); RNA processing > organelle machinery > RNA modification > C-to-U RNA editing > PPR-type RNA editing factor activities > RNA editing factor (AHG11) (2); RNA processing > organelle machinery > RNA modification > C-to-U RNA editing > PPR-type RNA editing factor activities > RNA editing factor (SLO2) (1); RNA processing > organelle machinery > RNA modification > C-to-U RNA editing > PPR-type RNA editing factor activities > RNA editing factor (POCO) (3); RNA processing > organelle machinery > RNA modification > C-to-U RNA editing > PPR-type RNA editing factor activities > RNA editing factor (MEF37) (13); RNA processing > organelle machinery > RNA modification > C-to-U RNA editing > PPR-type RNA editing factor activities > RNA editing factor (MEF29) (1); RNA processing > organelle machinery > RNA modification > C-to-U RNA editing > PPR-type RNA editing factor activities > RNA editing factor (REME1) (1); RNA processing > organelle machinery > RNA modification > C-to-U RNA editing > PPR-type RNA editing factor activities > RNA editing factor (REME2/PGL1) (2); RNA processing > organelle machinery > RNA modification > C-to-U RNA editing > PPR-type RNA editing factor activities > RNA editing factor (MEF35) (1); RNA processing > organelle machinery > RNA modification > C-to-U RNA editing > PPR-type RNA editing factor activities > RNA editing factor (OTP72) (1); RNA processing > organelle machinery > RNA modification > C-to-U RNA editing > PPR-type RNA editing factor activities > RNA editing factor (OTP71) (4); RNA processing > organelle machinery > RNA modification > C-to-U RNA editing > PPR-type RNA editing factor activities > RNA editing factor (MEF32) (1); RNA processing > organelle machinery > RNA modification > C-to-U RNA editing > PPR-type RNA editing factor activities > RNA editing factor (MEF1) (1); RNA processing > organelle machinery > RNA modification > C-to-U RNA editing > PPR-type RNA editing factor activities > RNA editing factor (MEF25) (1); RNA processing > organelle machinery > RNA modification > C-to-U RNA editing > PPR-type RNA editing factor activities > RNA editing factor (SLG1) (1); RNA processing > organelle machinery > RNA modification > C-to-U RNA editing > PPR-type RNA editing factor activities > RNA editing factor (DYW7) (1); RNA processing > organelle machinery > RNA modification > C-to-U RNA editing > PPR-type RNA editing factor activities > RNA editing factor (CREF3) (2); RNA processing > organelle machinery > RNA modification > C-to-U RNA editing > PPR-type RNA editing factor activities > RNA editing factor (CREF7) (1); RNA processing > organelle machinery > RNA modification > C-to-U RNA editing > PPR-type RNA editing factor activities > RNA editing factor (MEF26) (1); RNA processing > organelle machinery > RNA modification > C-to-U RNA editing > PPR-type RNA editing factor activities > RNA editing factor (DEK36) (1); RNA processing > organelle machinery > RNA modification > C-to-U RNA editing > PPR-type RNA editing factor activities > RNA editing factor (GRS1/EMP9) (1); RNA processing > organelle machinery > RNA modification > C-to-U RNA editing > PPR-type RNA editing factor activities > RNA editing factor (SLO4) (1); RNA processing > organelle machinery > RNA modification > C-to-U RNA editing > PPR-type RNA editing factor activities > RNA editing factor (SEL1/PDM1) (1); RNA processing > organelle machinery > RNA modification > C-to-U RNA editing > PPR-type RNA editing factor activities > RNA editing factor (MEF3) (1); RNA processing > organelle machinery > RNA modification > C-to-U RNA editing > PPR-type RNA editing factor activities > RNA editing factor (YS1) (1); RNA processing > organelle machinery > RNA modification > C-to-U RNA editing > PPR-type RNA editing factor activities > RNA editing factor (ECB2/VAC1) (1); RNA processing > organelle machinery > RNA modification > C-to-U RNA editing > PPR-type RNA editing factor activities > RNA editing factor (AEF1) (1); RNA processing > organelle machinery > RNA modification > C-to-U RNA editing > PPR-type RNA editing factor activities > RNA editing factor (CRR21) (2); RNA processing > organelle machinery > RNA modification > C-to-U RNA editing > PPR-type RNA editing factor activities > RNA editing factor (CRR22) (1); RNA processing > organelle machinery > RNA modification > C-to-U RNA editing > PPR-type RNA editing factor activities > RNA editing factor (CRR28) (1); RNA processing > organelle machinery > RNA modification > C-to-U RNA editing > PPR-type RNA editing factor activities > RNA editing factor (ELI1) (1); RNA processing > organelle machinery > RNA modification > C-to-U RNA editing > PPR-type RNA editing factor activities > RNA editing factor (OTP81) (2); RNA processing > organelle machinery > RNA modification > C-to-U RNA editing > PPR-type RNA editing factor activities > RNA editing factor (MEF7) (1); RNA processing > organelle machinery > RNA modification > C-to-U RNA editing > PPR-type RNA editing factor activities > RNA editing factor (OTP82) (1); RNA processing > organelle machinery > RNA modification > C-to-U RNA editing > PPR-type RNA editing factor activities > RNA editing factor (LPA66) (2); RNA processing > organelle machinery > RNA modification > C-to-U RNA editing > PPR-type RNA editing factor activities > RNA editing factor (RARE1) (1); RNA processing > organelle machinery > RNA modification > C-to-U RNA editing > PPR-type RNA editing factor activities > RNA editing factor (ECD1) (1); RNA processing > organelle machinery > RNA modification > C-to-U RNA editing > PPR-type RNA editing factor activities > RNA editing factor (CRR4) (1); RNA processing > organelle machinery > RNA modification > C-to-U RNA editing > PPR-type RNA editing factor activities > RNA editing factor (OTP90) (1); RNA processing > organelle machinery > RNA modification > C-to-U RNA editing > PPR-type RNA editing factor activities > RNA editing factor (PPME) (1); RNA processing > organelle machinery > RNA modification > C-to-U RNA editing > PPR-type RNA editing factor activities > RNA editing factor (DOT4) (1); RNA processing > organelle machinery > RNA modification > C-to-U RNA editing > PPR-type RNA editing factor activities > RNA editing factor (MEF8-group) (3); RNA processing > organelle machinery > RNA modification > C-to-U RNA editing > PPR-type RNA editing factor activities > RNA editing factor (PDM2) (1); RNA processing > organelle machinery > RNA modification > C-to-U RNA editing > PPR-type RNA editing factor activities > RNA editing factor (CWM1) (1); RNA processing > organelle machinery > RNA modification > C-to-U RNA editing > PPR-type RNA editing factor activities > RNA editing factor (CRR2) (1); RNA processing > organelle machinery > RNA modification > C-to-U RNA editing > PPR-type RNA editing factor activities > RNA editing factor (COD1) (1); RNA processing > organelle machinery > RNA modification > C-to-U RNA editing > PPR-type RNA editing factor activities > RNA editing factor (MEF9) (1); RNA processing > organelle machinery > RNA modification > C-to-U RNA editing > PPR-type RNA editing factor activities > RNA editing factor (MEF10) (1); RNA processing > organelle machinery > RNA modification > C-to-U RNA editing > PPR-type RNA editing factor activities > RNA editing factor (MEF11) (1)
